Organism: Paraburkholderia panacisoli. Proteins placed by automatic annotation (unreviewed entries).

Sub-pathway: 7,8-diaminononanoate from 8-amino-7-oxononanoate (SAM route)
Step 1 of 1: adenosylmethionine--8-amino-7-oxononanoate transaminase (EC 2.6.1.62). Genes: bioA (FVF58_03885, A0A5B0HJS4)
  (8S)-8-amino-7-oxononanoate + S-adenosyl-L-methionine = S-adenosyl-4-methylsulfanyl-2-oxobutanoate + (7R,8S)-7,8-diammoniononanoate [RHEA:16861]

Sub-pathway: biotin from 7,8-diaminononanoate
Step 1 of 2: dethiobiotin synthase (EC 6.3.3.3). Genes: bioD (FVF58_03895, A0A5B0HIH2)
  (7R,8S)-7,8-diammoniononanoate + CO2 + ATP = (4R,5S)-dethiobiotin + ADP + phosphate + 3 H(+) [RHEA:15805]
Step 2 of 2: biotin synthase (EC 2.8.1.6). Genes: bioB (FVF58_38665, A0A5B0GGR6), bioB (FVF58_03900, A0A5B0HIJ3)
  (4R,5S)-dethiobiotin + (sulfur carrier)-SH + 2 reduced [2Fe-2S]-[ferredoxin] + 2 S-adenosyl-L-methionine = (sulfur carrier)-H + biotin + 2 5'-deoxyadenosine + 2 L-methionine + 2 oxidized [2Fe-2S]-[ferredoxin] [RHEA:22060]

Not placed at a step:
Member: malonyl-[acyl-carrier protein] O-methyltransferase (EC 2.1.1.197). Genes: bioC (FVF58_03465, A0A5B0HI88)
  malonyl-[ACP] + S-adenosyl-L-methionine = malonyl-[ACP] methyl ester + S-adenosyl-L-homocysteine [RHEA:17105]
Member: 8-amino-7-oxononanoate synthase (EC 2.3.1.47). Genes: bioF (FVF58_03890, A0A5B0HJD5)
  6-carboxyhexanoyl-[ACP] + L-alanine + H(+) = (8S)-8-amino-7-oxononanoate + holo-[ACP] + CO2 [RHEA:42288]

Pathway: biotin biosynthesis (cofactor biosynthesis) in Paraburkholderia panacisoli.
